Pathway: Vancomycin resistance - Corynebacterium heidelbergense
KEGG pathway chei01502
Organism: Corynebacterium heidelbergense (Prokaryotes > Bacteria > Actinomycetota > Corynebacterium)
The steps and any description are KEGG's general ones. This genome's genes are matched to them by orthology.
Class: Human Diseases > Drug resistance: antimicrobial

Vancomycin (VCM) is a glycopeptide antibiotic agent that inhibits the synthesis of peptidolgycan in the production of bacterial cell walls. It is active in most Gram-positive bacteria and acts by binding to the D-Ala-D-Ala C-terminus of pentapeptide, thus blocking the addition of subunits to the peptidoglycan backbone. The resistance to VCM was first described among enterococci in the late 1980s in Europe. Subsequently, vancomycin-resistant enteococci (VRE) have been observed in many countries. The genes encoding resistance are carried on plasmids that can tranfer themselves from cell to cell and on tranponsons that can jump from plamids to the chromosome. Up to now, at least six resistance operon types are characterized, namely VanA, VanB, VanC, VanD, VanE and VanG. The VanA and VanB operons are detected on plasmids or in the chromosome, whereas the rest are found in the chromosome. In addition, Streptomyces, which is non-pathogenic, non-glycopeptide-producing actinomycete, also shows high-level resistance to VCM. In Streptomyces, novel genes (vanK and vanJ) are characterized with no counterparts found in the resistance clusters of pathogenic bacteria. The expression of vancomycin resistance pathway is induced by the VanS-VanR two component system, and D-Ala-D-Lac or D-Ala-D-Ser dipsipeptides are formed in place of D-Ala-D-Ala dipeptide. Thus, VCM cannot bind to pentadepsipeptide[D-Lac] or pentadepsipeptide[D-Ser]. The D-Ala-D-Lac variation shows high levels of resistance to VCM, especially in VanA type, wheras the D-Ala-D-Ser variation shows low levels of resistance. The modified pepidoglycan can interact with cross-linking enzymes (PBPs), thus cell wall is successfully formed.

Genes:
- ddl (CHEID_06360): D-alanine--D-alanine ligase [K01921; EC 6.3.2.4]
- alr (CHEID_08760): Alanine racemase [K01775; EC 5.1.1.1]
- murF (CHEID_04075): UDP-N-acetylmuramoyl-tripeptide--D-alanyl-D-alanine ligase [K01929; EC 6.3.2.10]
- mraY (CHEID_04080): Phospho-N-acetylmuramoyl-pentapeptide-transferase [K01000; EC 2.7.8.13]
- murG (CHEID_04095): UDP-N-acetylglucosamine--N-acetylmuramyl-(pentapeptide) pyrophosphoryl-undecaprenol N-acetylglucosamine transferase [K02563; EC 2.4.1.227]
